Organism: Panicum hallii ("FIL2")

Inferred computationally, by protein orthology, from the curated rice pathway; names of forms and residue numbers follow that pathway's proteins.

Steps (the source gives no order):

1. (22alpha)-hydroxy-campest-4-en-3-one+NADPH->(22alpha)-hydroxy-5alpha-campestan-3-one+NADP+
Equation: (22alpha)-hydroxy-campest-4-en-3-one + NADPH + H+ => (22alpha)-hydroxy-5alpha-campestan-3-one + NADP+
Compartment: cytosol
Catalysed by: 3-oxo-5-alpha-steroid 4-dehydrogenase, 3-oxo-5-alpha-steroid 4-dehydrogenase activity (EC 1.3.99.5)
Where:
  (22alpha)-hydroxy-campest-4-en-3-one = (22S)-22-hydroxycampest-4-en-3-one
  (22alpha)-hydroxy-5alpha-campestan-3-one = (5alpha,22S,24R)-22-hydroxyergostan-3-one
  3-oxo-5-alpha-steroid 4-dehydrogenase = any of GQ55_5G089800, GQ55_5G477800, GQ55_7G254200, Homologues of 3-oxo-5-alpha-steroid 4-dehydrogenase (LOC_OS07G06800.1)
  Homologues of 3-oxo-5-alpha-steroid 4-dehydrogenase (LOC_OS07G06800.1) = any of GQ55_2G032200, GQ55_2G031800

2. campest-4-en-3-one+NADPH->(5alpha)-campestan-3-one+NADP+
Equation: campest-4-en-3-one + NADPH + H+ => (5alpha)-campestan-3-one + NADP+
Compartment: cytosol
Catalysed by: GQ55_5G089800, oxidoreductase activity, acting on the CH-CH group of donors, NAD or NADP as acceptor (EC 1.3.1)

Participating genes (5): GQ55_2G031800, GQ55_2G032200, GQ55_5G089800, GQ55_5G477800, GQ55_7G254200

Pathway: Brassinosteroid biosynthesis II
Plant Reactome R-PHA-1119456; GO: brassinosteroid biosynthetic process (GO:0016132)

Part of: Hormone signaling, transport, and metabolism